Pyruvate fermentation in Pseudalgibacter alginicilyticus

Class: Fermentation. Proteins placed by automatic annotation (unreviewed entries).

Sub-pathway: formate from pyruvate
Step 1 of 1: formate C-acetyltransferase (EC 2.3.1.54). Genes: APS56_07775 (A0A0P0CKU4)
  formate + acetyl-CoA = pyruvate + CoA [RHEA:11844]
